Organism: Beta vulgaris
Source: PlantRegMap
Method: promoter scan with the factor's binding motif, no further support

Genes with the motif in their promoter (568):
Bv1_000840_pchj, Bv1_001420_jfuq, Bv1_001800_pxgh, Bv1_002140_ygud, Bv1_002590_nyks, Bv1_003360_mzed, Bv1_003420_ungn, Bv1_003960_dren, Bv1_004050_rawf, Bv1_004090_exom, Bv1_005640_zdui, Bv1_006590_xhte, Bv1_007290_jjmy, Bv1_008300_trzc, Bv1_008730_eygk, Bv1_009010_apru, Bv1_009080_uztw, Bv1_009110_czsg, Bv1_009620_irrt, Bv1_009980_fpdy, Bv1_010360_wtoh, Bv1_010750_sghe, Bv1_010770_rsxc, Bv1_011030_pzmq, Bv1_011130_tyza,
Bv1_011760_gtwy, Bv1_011840_xsqo, Bv1_012040_sgry, Bv1_012650_corr, Bv1_012880_gzfq, Bv1_013630_pcat, Bv1_014060_gwsx, Bv1_014981z221, Bv1_016110_ghsy, Bv1_016271z234, Bv1_016550_mfjd, Bv1_017840_jhfd, Bv1_018730_rzfg, Bv1_019190_icyq, Bv1_020110_dmoz, Bv1_020990_cdhg, Bv1_021630_kjnk, Bv1_022291z303, Bv1_022961z321, Bv2_023570_xxaq, Bv2_024750_cqqc, Bv2_024780_oacf, Bv2_025570_aetz, Bv2_028010_uejs, Bv2_028370_yfeg,
Bv2_028610_jppd, Bv2_029250_jsau, Bv2_029290_wqtu, Bv2_029710_dytg, Bv2_029890_gxek, Bv2_030100_xyfu, Bv2_030220_eyqr, Bv2_031010_kwnt, Bv2_031280_uige, Bv2_031750_rqdc, Bv2_032420_uafc, Bv2_033080_fiyf, Bv2_033200_kokn, Bv2_033230_pjyu, Bv2_033240_kpqu, Bv2_033610_cqxz, Bv2_036880_ugrg, Bv2_036920_jsyt, Bv2_037310_qqwg, Bv2_037581z448, Bv2_037831z456, Bv2_038150_acrs, Bv2_038330_kifu, Bv2_038881z494, Bv2_039190_cqjs,
Bv2_039510_hywu, Bv2_039520_zsrx, Bv2_040300_xrpk, Bv2_040650_gupr, Bv2_041390_fjuq, Bv2_041690_josd, Bv2_041830_atex, Bv2_042470_ypek, Bv2_043240_aada, Bv2_043930_iiyk, Bv2_044080_pkny, Bv2_044160_merq, Bv2_044840_uakw, Bv2_045770_fjxp, Bv2_045860_dter, Bv2_045880_uyam, Bv2_046780_sfha, Bv2_046870_muig, Bv2_047140_szjp, Bv2_047260_hzch, Bv2_047390_ygze, Bv2_047701z672, Bv3_047980_ftmn, Bv3_048760_pomz, Bv3_049060_iyqe,
Bv3_050980_ewna, Bv3_051610_zttw, Bv3_051820_nxmx, Bv3_052990_jsrw, Bv3_053000_ryyp, Bv3_053480_grhu, Bv3_053520_tywj, Bv3_053620_gntg, Bv3_054640_tnnz, Bv3_056200_gsfa, Bv3_057210_exji, Bv3_057331z727, Bv3_057340_cotf, Bv3_057820_ywaa, Bv3_057960_gant, Bv3_058011z741, Bv3_058060_safm, Bv3_058070_ijjg, Bv3_058080_fkgu, Bv3_058190_qtqx, Bv3_058840_uoxq, Bv3_058950_artk, Bv3_060140_qndu, Bv3_061210_auoq, Bv3_062340_hpte,
Bv3_062660_ecfo, Bv3_062680_mdnn, Bv3_062690_frhf, Bv3_062951z805, Bv3_063540_gqsc, Bv3_064400_mddp, Bv3_064860_mkfi, Bv3_064910_jhrt, Bv3_065170_yrgo, Bv3_065590_qjnk, Bv3_066230_iacd, Bv3_066400_kpyc, Bv3_066950_itpc, Bv3_067220_hrds, Bv3_067520_ppjj, Bv3_067720_fihx, Bv3_068020_ojjx, Bv3_068280_yfqy, Bv3_069340_itxk, Bv3_069391z887, Bv3_069420_fufw, Bv3_069960_onws, Bv3_070051z911, Bv3_070290_ogqu, Bv3_070390_txop,
Bv3_070421z922, Bv3_070570_dtkw, Bv4_072480_eiui, Bv4_072490_ozoq, Bv4_072760_jduk, Bv4_073430_tehx, Bv4_074390_ourj, Bv4_074620_fono, Bv4_074910_uyxg, Bv4_074930_mers, Bv4_075420_ydun, Bv4_076120_zurh, Bv4_077000_omrz, Bv4_077340_doya, Bv4_078260_xqzy, Bv4_079360_xhxe, Bv4_079800_yfga, Bv4_079990_duqz, Bv4_080230_iiuj, Bv4_081740_iiks, Bv4_082200_aqse, Bv4_082230_gqcu, Bv4_082410_mmyg, Bv4_083580_mtqi, Bv4_083710_zqha,
Bv4_084140_rada, Bv4_084180_ycnc, Bv4_084350_erjh, Bv4_084870_rsra, Bv4_084911z1045, Bv4_085470_xxgw, Bv4_085651z1062, Bv4_085830_osmc, Bv4_085960_kxrm, Bv4_086750_ddta, Bv4_086860_rxfn, Bv4_086871z1090, Bv4_087810_geuw, Bv4_088260_qkyr, Bv4_089100_jhnr, Bv4_089410_cssp, Bv4_089470_tijh, Bv4_089810_apcj, Bv4_090590_xxzp, Bv4_091260_sroh, Bv4_091270_zsns, Bv4_091280_sfzp, Bv4_091450_rsqr, Bv4_091750_rown, Bv4_092140_mwci,
Bv4_092300_canj, Bv4_092370_cxsc, Bv4_092450_irht, Bv4_093200_hwsr, Bv4_094410_gszm, Bv4_094600_fkfs, Bv4_094830_yuag, Bv4_095590_gfwg, Bv4_095781z1250, Bv4_095800_rgfa, Bv4_096530_ozyh, Bv4_097000_hmgm, Bv4_097020_uzjc, Bv4_097280_uiny, Bv5_098320_mkhi, Bv5_098650_jgmg, Bv5_098660_quxe, Bv5_099050_ftxj, Bv5_099420_dudi, Bv5_100450_ygei, Bv5_100480_xcnx, Bv5_100900_rehy, Bv5_101220_gwan, Bv5_102491z1337, Bv5_102820_sdnn,
Bv5_103140_rwpt, Bv5_103270_xkuj, Bv5_104140_hfow, Bv5_106490_fawt, Bv5_107680_opkg, Bv5_109010_kqwg, Bv5_109710_mfgh, Bv5_109950_htjp, Bv5_110080_zfnq, Bv5_110131z1470, Bv5_111000_ncra, Bv5_111471z1531, Bv5_112000_gopc, Bv5_112130_sscq, Bv5_112710_hchx, Bv5_112730_efik, Bv5_113530_ofgq, Bv5_113840_dnep, Bv5_114380_dhyj, Bv5_114780_kdtp, Bv5_115000_exyn, Bv5_116420_qdug, Bv5_116510_aucf, Bv5_116910_kdwq, Bv5_117530_sxmu,
Bv5_118420_dtwq, Bv5_119790_pora, Bv5_120190_mqku, Bv5_120230_imkw, Bv5_120530_koad, Bv5_120760_hefk, Bv5_121000_kpyy, Bv5_121990_fwqr, Bv5_123150_tjpn, Bv5_123440_okkk, Bv5_123460_awqj, Bv5_123770_zche, Bv5_124151z1696, Bv5_124610_jfkc, Bv5_126050_qnfy, Bv5_126260_ftue, Bv6_127280_dycw, Bv6_127440_daxq, Bv6_127570_zmtd, Bv6_128100_wtwr, Bv6_128790_ynfu, Bv6_129410_ehiw, Bv6_129790_utgs, Bv6_129840_ycng, Bv6_131000_xxzs,
Bv6_131331z1805, Bv6_131920_ekns, Bv6_132980_satj, Bv6_133430_gxzr, Bv6_133510_sywa, Bv6_133520_ayus, Bv6_134360_tyde, Bv6_135420_pesy, Bv6_135480_ktgm, Bv6_135920_agmc, Bv6_136420_wgyk, Bv6_137190_ntog, Bv6_137530_mjac, Bv6_137800_eycn, Bv6_137861z1841, Bv6_137960_fwdt, Bv6_137970_zweq, Bv6_137981z1845, Bv6_139751z1881, Bv6_139811z1884, Bv6_140291z1898, Bv6_140880_gatu, Bv6_141021z1913, Bv6_141040_kmip, Bv6_141050_tjei,
Bv6_141080_tcjf, Bv6_142730_sojk, Bv6_142750_smcu, Bv6_143581z2014, Bv6_143610_xptg, Bv6_143860_zgan, Bv6_144341z2056, Bv6_146380_hypt, Bv6_146390_yezp, Bv6_147740_tyxg, Bv6_147780_sxrd, Bv6_148230_nsuc, Bv6_148690_cwdk, Bv6_149110_dpky, Bv6_151310_dsnf, Bv6_152660_zgkq, Bv6_152940_miai, Bv6_153970_criy, Bv6_153980_hihh, Bv6_154120_fnqh, Bv6_154370_owwu, Bv6_155931z2233, Bv6_156240_ynry, Bv6_156421z2261, Bv6_156451z2264,
Bv7_156790_fwwi, Bv7_158180_jsqu, Bv7_158530_iymq, Bv7_159160_zgup, Bv7_159351z2285, Bv7_159390_suoj, Bv7_159480_mizc, Bv7_160200_gxzo, Bv7_160451z2297, Bv7_160950_yjzu, Bv7_161030_qzxz, Bv7_161061z2307, Bv7_161450_dxky, Bv7_161911z2332, Bv7_162010_thhe, Bv7_162161z2337, Bv7_162520_mfxz, Bv7_162780_jhfn, Bv7_163200_eihj, Bv7_163820_rrim, Bv7_163910_yxco, Bv7_164021z2400, Bv7_164080_zgnq, Bv7_164610_tfja, Bv7_164621z2429,
Bv7_164670_enyn, Bv7_165660_efzf, Bv7_166190_cmyu, Bv7_166291z2512, Bv7_166770_odtk, Bv7_167181z2541, Bv7_168630_qqtf, Bv7_169030_hqwu, Bv7_169370_ujfo, Bv7_169950_mjpg, Bv7_170130_eynj, Bv7_170451z2589, Bv7_170750_kjpj, Bv7_171650_znyz, Bv7_171931z2595, Bv7_172010_shku, Bv7_173510_kuhu, Bv7_173940_axnz, Bv7_174180_smsq, Bv7_174450_prka, Bv7_174690_ktso, Bv7_175160_upkn, Bv7_175900_tgyy, Bv7_175930_dpqw, Bv7_176340_ewoc,
Bv7_177220_xmah, Bv7_177360_rasf, Bv7_177361z2622, Bv7_177620_jcem, Bv7_177920_rjka, Bv7_178030_xpot, Bv7_178070_ynmu, Bv7_178370_zkfo, Bv7_178401z2648, Bv7_178410_sgjn, Bv7_179330_wsxw, Bv7_179400_uxaj, Bv7_179810_aypm, Bv7_180000_eoqx, Bv7_180451z2686, Bv7_180460_dwks, Bv7_180480_gezh, Bv7_180491z2688, Bv8_180900_cygy, Bv8_181350_ouaf, Bv8_181400_zguf, Bv8_182450_hisu, Bv8_182630_efmo, Bv8_183040_oqud, Bv8_183100_jmyj,
Bv8_183480_emcq, Bv8_183800_eqkn, Bv8_184770_ifjr, Bv8_185110_tyjs, Bv8_185120_ngyr, Bv8_185901z2735, Bv8_186890_hjzp, Bv8_187040_xyhf, Bv8_187080_yjhw, Bv8_187140_egsw, Bv8_187611z2784, Bv8_187650_ktxm, Bv8_187910_woqj, Bv8_188421z2832, Bv8_188670_muyj, Bv8_188881z2852, Bv8_189990_jkdy, Bv8_190190_jand, Bv8_190290_tyoi, Bv8_190460_kyrm, Bv8_190620_hfmn, Bv8_191791z2916, Bv8_192470_chsm, Bv8_193790_xrnh, Bv8_194010_psrm,
Bv8_194060_eeyd, Bv8_194880_magc, Bv8_195040_grnc, Bv8_195300_puof, Bv8_195330_sorc, Bv8_195340_ndws, Bv8_195560_jcjh, Bv8_196130_qeeq, Bv8_197750_zxpu, Bv8_198540_yocn, Bv8_198720_xjoi, Bv8_198730_khqq, Bv8_198790_fcma, Bv8_199390_gudt, Bv8_199451z2948, Bv8_200030_pkyf, Bv8_200731z2966, Bv8_200750_cpfn, Bv8_201710_zryc, Bv8_201810_qdzz, Bv9_202710_keyx, Bv9_203570_geqf, Bv9_203580_wysd, Bv9_204751z3031, Bv9_204810_fain,
Bv9_206671z3072, Bv9_206700_sciy, Bv9_207161z3093, Bv9_207161z3094, Bv9_207740_geco, Bv9_207780_srxh, Bv9_207840_wmqz, Bv9_208000_fcya, Bv9_208431z3162, Bv9_209150_xzcu, Bv9_209230_cxpu, Bv9_209660_niof, Bv9_209760_itrt, Bv9_210750_usxf, Bv9_211290_chfe, Bv9_211811z3265, Bv9_211850_dgqj, Bv9_212250_yotn, Bv9_212401z3276, Bv9_212420_eaqt, Bv9_212580_csmh, Bv9_213230_caoj, Bv9_213600_wsfu, Bv9_214200_rtru, Bv9_214460_hfux,
Bv9_215060_ajar, Bv9_215430_usps, Bv9_215920_khns, Bv9_216180_hmri, Bv9_216210_yetr, Bv9_216860_tmjz, Bv9_216920_hwem, Bv9_217930_tufz, Bv9_218310_eope, Bv9_218440_qnyp, Bv9_219230_nsuf, Bv9_219400_jqpq, Bv9_220280_uokx, Bv9_220520_simc, Bv9_220750_iqfp, Bv9_221250_jhjr, Bv9_221460_zwrp, Bv9_223190_cppa, Bv9_224300_ttcr, Bv9_224490_eaag, Bv9_224700_trzx, Bv9_224901z3345, Bv9_226001z3376, Bv_000260_qxfh, Bv_000901z23,
Bv_001190_wdef, Bv_001210_dqhn, Bv_001351z33, Bv_001491z40, Bv_001851z52, Bv_002070_optq, Bv_002071z66, Bv_002600_mhch, Bv_003300_iwmx, Bv_003631z115, Bv_004100_ujuf, Bv_004260_grqa, Bv_004381z144, Bv_004630_emyw, Bv_005800_ppiw, Bv_005911z182, Bv_006010_ajds, Bv_006800_uesk, Bv_007210_orig, Bv_007450_ojfj, Bv_007880_mscr, Bv_007930_mwxe, Bv_008000_efrt, Bv_008060_ujgo, Bv_008171z252,
Bv_008730_qony, Bv_009440_ixgw, Bv_010100_orfu, Bv_010230_dhga, Bv_012080_sqjh, Bv_012731z395, Bv_012970_tpju, Bv_013140_rqgk, Bv_013240_gpfq, Bv_014610_zthk, Bv_015580_efrj, Bv_015760_irkm, Bv_016441z606, Bv_016591z619, Bv_017220_xfqm, Bv_017371z760, Bv_018620_gnsh, Bv_019341z1143, Bv_019351z1148, Bv_019521z1199, Bv_020910_deuq, Bv_020961z1444, Bv_022081z1645, Bv_022241z1691, Bv_022431z1736,
Bv_023721z2006, Bv_024351z2093, Bv_024571z2138, Bv_027311z2736, Bv_027660_dfms, Bv_028101z2912, Bv_029311z3220, Bv_030091z3404, Bv_030971z3685, Bv_031791z3907, Bv_031861z3929, Bv_032011z3949, Bv_032591z4135, Bv_033371z4433, Bv_036001z5352, Bv_037671z6058, Bv_041321z7867, Bv_042661z8869

Regulon: Bv1_015670_ettr targets
